Organism: Saccharomyces cerevisiae

Inferred computationally, by protein orthology, from the curated human pathway; names of forms and residue numbers follow that pathway's proteins.

Steps in order:

1. SBF1 binds MTMR2
Reaction: YMR1(1-1868) [endoplasmic reticulum membrane] + YMR1(1-643) [cytosol] → MTMR2:SBF1 [endoplasmic reticulum membrane]
Catalysed by: YMR1(1-1868) [endoplasmic reticulum membrane], protein-membrane adaptor activity
Where:
  MTMR2:SBF1 = complex of YMR1(1-1868), YMR1(1-643)
References, PMID: 25522275, 12668758, 14530412
Next: step 3, step 2

2. PI(3,5)P2 is dephosphorylated to PI5P by MTMR2:SBF1
Reaction: PI(3,5)P2 [endoplasmic reticulum membrane] + H2O [cytosol] → Pi [cytosol] + PI5P [endoplasmic reticulum membrane]
Catalysed by: MTMR2:SBF1 [endoplasmic reticulum membrane], phosphatidylinositol-3,5-bisphosphate 3-phosphatase activity (EC 3.1.3.95)
Where:
  PI(3,5)P2 = 1-phosphatidyl-1D-myo-inositol 3,5-bisphosphate(5-)
  PI5P = 1-phosphatidyl-1D-myo-inositol 5-phosphate(3-)
References, PMID: 25522275, 12668758, 14530412

3. PI3P is dephosphorylated to PI by MTMR2:SBF1
Reaction: PI3P [endoplasmic reticulum membrane] + H2O [cytosol] → Pi [cytosol] + PI [endoplasmic reticulum membrane]
Catalysed by: MTMR2:SBF1 [endoplasmic reticulum membrane], phosphatidylinositol-3-phosphate phosphatase activity (EC 3.1.3.64)
Where:
  PI3P = phosphatidylinositol 3-phosphate
  PI = 1-phosphatidyl-1D-myo-inositol(1-)
References, PMID: 25522275, 12668758, 14530412

4. PI is phosphorylated to PI4P by PI4KA/2B at the ER membrane
Reaction: ATP [cytosol] + PI [endoplasmic reticulum membrane] → ADP [cytosol] + PI4P [endoplasmic reticulum membrane]
Catalysed by: PI4KA/2B [cytosol], 1-phosphatidylinositol 4-kinase activity (EC 2.7.1.67)
Where:
  PI4P = 1-phosphatidyl-1D-myo-inositol 4-phosphate
  PI4KA/2B = any of STT4, LSB6(1-481)
References, PMID: 9148941, 10101268, 12324459
Follows, from another pathway: CDP-DAG is converted to PI by CDIPT; 1-acyl LPI is acylated to PI by MBOAT7; 2-acyl LPI is acylated to PI by MBOAT7
Next: step 5

5. PI4P is dephosphorylated to PI by SACM1L at the ER membrane
Reaction: PI4P [endoplasmic reticulum membrane] + H2O [cytosol] → Pi [cytosol] + PI [endoplasmic reticulum membrane]
Catalysed by: SAC1(1-587) [endoplasmic reticulum membrane], phosphatidylinositol phosphate 4-phosphatase activity
References, PMID: 14527956
Follows, from another pathway: OSBPL5,8,10 exchange PS with PI4P from ER membrane to plasma membrane; OSBPs transport 25OH-CHOL from ER membrane to plasma membrane; OSBP exchanges 25OH-CHOL with PI4P from ER membrane to Golgi membrane
Next: step 4
Leads on, in another pathway, to: PI is hydrolyzed to 2-acyl LPI by PLA2[13]; PI is hydrolyzed to 1-acyl LPI by PLA2[12]; PI is hydrolyzed to 1-acyl LPI by PLA2[11]

Participating genes (4): LSB6, SAC1, STT4, YMR1

Name of the pathway: Synthesis of PIPs at the ER membrane
Reactome R-SCE-1483248; GO: phosphatidylinositol biosynthetic process (GO:0006661)

Parent pathway: PI Metabolism

References, PMID: 9148941, 10101268, 14527956, 12324459